# Neorhizobium sp. DAR64861/K0K2

Carbohydrate-active enzymes of this genome, by CAZy family (locus or protein name [GenBank protein]).
Taxonomy ID: 3421956
Lineage: cellular organisms; Bacteria; Pseudomonadati; Pseudomonadota; Alphaproteobacteria; Hyphomicrobiales; Rhizobiaceae; Rhizobium/Agrobacterium group; Neorhizobium; unclassified Neorhizobium
Glycoside Hydrolases (GH) in 56 proteins; GlycosylTransferases (GT) in 65 proteins; Carbohydrate Esterases (CE) in 3 proteins; Carbohydrate-Binding Modules (CBM) in 11 proteins

GH1
  ACQY1M_20435 (fragment) [XTX07747.1]
  ACQY1M_01555 [XTX06210.1]
GH3
  ACQY1M_08005 (NagZ) [XTX07390.1]
GH4
  ACQY1M_19905 [XTX08873.1]
GH5
  ACQY1M_15675 [XTX05697.1]
  ACQY1M_12540 [XTX05134.1]
GH13
  ACQY1M_19990 (TreS) [XTX08888.1]
  ACQY1M_03365 (TreY) [XTX06544.1]
  ACQY1M_03640 [XTX06596.1]
  ACQY1M_04235 [XTX06706.1]
  ACQY1M_11215 (TreS) [XTX04889.1]
  ACQY1M_22680 [XTX08153.1]
  ACQY1M_12020 [XTX05039.1]
GH15
  ACQY1M_02490 [XTX06379.1]
GH16
  ACQY1M_00740 [XTX06058.1]
  ACQY1M_06550 [XTX07123.1]
  ACQY1M_00575 [XTX06026.1]
GH19
  ACQY1M_10210 [XTX04714.1]
GH23
  ACQY1M_05285 [XTX07529.1]
  ACQY1M_24600 [XTX09215.1]
  ACQY1M_20750 [XTX07794.1]
  ACQY1M_09850 [XTX04650.1]
  ACQY1M_18830 [XTX08923.1]
  ACQY1M_24580 [XTX09211.1]
  ACQY1M_21300 [XTX07898.1]
GH23+GH23
  ACQY1M_05260 [XTX06890.1]
GH24
  ACQY1M_16845 [XTX05911.1]
  ACQY1M_23120 [XTX08235.1]
GH25
  ACQY1M_22685 [XTX08154.1]
  ACQY1M_05240 [XTX06886.1]
GH33
  ACQY1M_19865 [XTX08866.1]
GH36
  ACQY1M_19285 [XTX08760.1]
GH42
  ACQY1M_19295 [XTX08762.1]
GH43+CBM91
  ACQY1M_07250 [XTX07252.1]
GH77
  ACQY1M_22045 (MalQ) [XTX08034.1]
GH102
  ACQY1M_15010 (MltA) [XTX05576.1]
GH103
  ACQY1M_02010 [XTX06293.1]
  ACQY1M_05235 [XTX06885.1]
  ACQY1M_14370 [XTX07641.1]
  ACQY1M_15180 [XTX05607.1]
GH130
  ACQY1M_22010 [XTX08029.1]
GH144
  ACQY1M_02230 [XTX06331.1]
GH191
  ACQY1M_05930 [XTX07009.1]
GHnc
  ACQY1M_03460 [XTX06562.1]
  ACQY1M_12125 [XTX07608.1]
GHnc+GH13
  ACQY1M_11210 [XTX04888.1]
GT1
  ACQY1M_10880 [XTX04834.1]
  ACQY1M_10870 [XTX04832.1]
GT2
  ACQY1M_00755 [XTX06061.1]
  ACQY1M_00760 [XTX06062.1]
  ACQY1M_00750 [XTX06060.1]
  ACQY1M_00725 [XTX06055.1]
  ACQY1M_12365 (BcsA) [XTX05104.1]
  ACQY1M_12415 (fragment) [XTX05113.1]
  ACQY1M_09925 [XTX07574.1]
  ACQY1M_13710 [XTX05344.1]
  ACQY1M_22375 (MdoH) [XTX08096.1]
  ACQY1M_18340 [XTX08582.1]
  ACQY1M_12810 [XTX05182.1]
  ACQY1M_00715 [XTX06053.1]
  ACQY1M_06500 [XTX07114.1]
GT4
  ACQY1M_06545 [XTX07122.1]
  ACQY1M_21675 [XTX07964.1]
  ACQY1M_06520 [XTX07117.1]
  ACQY1M_09060 [XTX04502.1]
  ACQY1M_22360 [XTX08093.1]
  ACQY1M_12570 [XTX05140.1]
  ACQY1M_12565 [XTX05139.1]
  ACQY1M_04220 [XTX06703.1]
  ACQY1M_18325 [XTX08989.1]
  ACQY1M_06480 [XTX07110.1]
  ACQY1M_21670 [XTX07963.1]
  ACQY1M_10835 [XTX07589.1]
  ACQY1M_18335 [XTX08581.1]
  ACQY1M_10875 [XTX04833.1]
  ACQY1M_22075 [XTX08039.1]
  ACQY1M_21060 [XTX07854.1]
  ACQY1M_22020 [XTX08031.1]
  ACQY1M_04790 [XTX07522.1]
  ACQY1M_18330 [XTX08580.1]
GT4+GH1
  ACQY1M_22080 [XTX08040.1]
GT4+GTnc
  ACQY1M_06510 [XTX07116.1]
GT5
  ACQY1M_01010 (GlgA) [XTX06110.1]
  ACQY1M_01815 (GlgA) [XTX06259.1]
GT8
  ACQY1M_02430 [XTX06368.1]
GT8+GT107
  ACQY1M_12440 [XTX05117.1]
GT19
  ACQY1M_07545 (LpxB) [XTX07307.1]
GT20
  ACQY1M_13515 (OtsA) [XTX05306.1]
GT21
  ACQY1M_04350 [XTX06726.1]
GT26
  ACQY1M_12575 [XTX05141.1]
  ACQY1M_21685 [XTX07966.1]
GT28
  ACQY1M_05345 (MurG) [XTX06905.1]
GT30
  ACQY1M_11570 (WaaA) [XTX04954.1]
GT35
  ACQY1M_01830 [XTX06262.1]
GT41
  ACQY1M_12265 [XTX05085.1]
GT51
  ACQY1M_14260 [XTX05443.1]
  ACQY1M_08580 [XTX04415.1]
  ACQY1M_12455 (PbpC) [XTX05120.1]
  ACQY1M_16100 (MtgA) [XTX05771.1]
GT83
  ACQY1M_09930 [XTX04664.1]
  ACQY1M_13040 [XTX05223.1]
GT84+GH189+GH94
  ACQY1M_16050 [XTX05761.1]
GT107
  ACQY1M_05590 [XTX06951.1]
  ACQY1M_12405 [XTX07611.1]
  ACQY1M_12435 [XTX07612.1]
  ACQY1M_10895 [XTX04835.1]
GT119
  ACQY1M_05340 (FtsW) [XTX06904.1]
GTnc
  ACQY1M_18345 [XTX08583.1]
  ACQY1M_00745 [XTX06059.1]
CE4
  ACQY1M_03990 (PuuE) [XTX06661.1]
CE9
  ACQY1M_14510 (NagA) [XTX05485.1]
CE11
  ACQY1M_05385 (LpxC) [XTX06913.1]
CBM48+GH13
  ACQY1M_00970 (TreZ) [XTX06103.1]
  ACQY1M_01825 (GlgB) [XTX06261.1]
  ACQY1M_11220 (GlgB) [XTX07599.1]
  ACQY1M_03360 (TreZ) [XTX06543.1]
  ACQY1M_01805 (GlgX) [XTX06257.1]
  ACQY1M_01000 (GlgX) [XTX06108.1]
CBM50
  ACQY1M_02065 [XTX07694.1]
  ACQY1M_09650 [XTX04614.1]
CBM50+CBM50
  ACQY1M_07960 [XTX07382.1]
CBMnc
  ACQY1M_20415 [XTX07744.1]